Organism: Oryza brachyantha
Source: MapMan bin assignment (PLAZA 5.0)

Subgroup 1 (3):
- LOC102712634 (hydroxyproline O-arabinosyltransferase PLENTY-like)
- OB01G21020
- LOC102721282 (hydroxyproline O-arabinosyltransferase 1-like)

Subgroup 2 (2):
- LOC102706220 (hydroxyproline O-galactosyltransferase HPGT1)
- OB06G14630

Arabinosyltransferase (1):
LOC102706084

Arabinosyltransferase (1):
OB07G26130

Subgroup 5 (7):
- LOC102700759 (hydroxyproline O-galactosyltransferase GALT2-like)
- LOC102715680 (hydroxyproline O-galactosyltransferase GALT6-like)
- LOC102705000 (hydroxyproline O-galactosyltransferase GALT2-like)
- OB03G37450
- OB03G44770
- LOC102701996 (hydroxyproline O-galactosyltransferase GALT6-like)
- LOC102707692 (hydroxyproline O-galactosyltransferase GALT6-like)

MapMan bin: Protein modification > glycosylation > O-linked glycosylation > hydroxyproline O-linked glycosylation
Identifier: 18.1.2.1
Parent bin: Protein modification > glycosylation > O-linked glycosylation
Child terms with annotated genes: Protein modification > glycosylation > O-linked glycosylation > hydroxyproline O-linked glycosylation > hydroxyproline-O-arabinosyltransferase (HPAT) (3); Protein modification > glycosylation > O-linked glycosylation > hydroxyproline O-linked glycosylation > hydroxyproline-O-galactosyltransferase (HPGT) (2); Protein modification > glycosylation > O-linked glycosylation > hydroxyproline O-linked glycosylation > arabinosyltransferase (XEG113) (1); Protein modification > glycosylation > O-linked glycosylation > hydroxyproline O-linked glycosylation > arabinosyltransferase (RRA) (1); Protein modification > glycosylation > O-linked glycosylation > hydroxyproline O-linked glycosylation > hydroxyproline-O-galactosyltransferase (GALT) (7)
